Pathway: Biosynthesis of various plant secondary metabolites - Hyphomonadaceae bacterium UKL13-1
KEGG pathway hbc00999
Organism: Hyphomonadaceae bacterium UKL13-1 (Prokaryotes > Bacteria > Alphaproteobacteria > unclassified Hyphomonadaceae)
Derived from the reference map by orthology, which does not show that the pathway is active here.
Class: Metabolism > Biosynthesis of other secondary metabolites

Reactions:
L-Methionine => S-Adenosyl-L-methionine. Orthophosphate + Diphosphate + S-Adenosyl-L-methionine <=> ATP + L-Methionine + H2O (R00177, EC 2.5.1.6). Catalysed by S-adenosylmethionine synthetase: AEM38_14800.
cis-beta-D-Glucosyl-2-hydroxycinnamate => cis-2-Hydroxycinnamate. cis-beta-D-Glucosyl-2-hydroxycinnamate + H2O <=> cis-2-Hydroxycinnamate + D-Glucose (R04998, EC 3.2.1.21). Catalysed by beta-glucosidase: AEM38_11885, AEM38_15775, AEM38_03485; beta-glucosidase: AEM38_01340.
